# Predicted complex FAM76B-THAP2
Organism: Homo sapiens
Complex Portal accession: CPX-20553

Components:
FAM76B (Protein FAM76B, UniProt Q5HYJ3)
THAP2 (THAP domain-containing protein 2, UniProt Q9H0W7)

hu.MAP: huMAP3_06167.1
Evidence: machine learning method evidence used in automatic assertion (ECO:0008004)